Organism: Planctopirus hydrillae. Proteins placed by automatic annotation (unreviewed entries).

Member: lipid IVA 3-deoxy-D-manno-octulosonic acid transferase (EC 2.4.99.12). Genes: A6X21_16215 (A0A1C3ESV6)
  lipid IVA (E. coli) + CMP-3-deoxy-beta-D-manno-octulosonate = alpha-Kdo-(2->6)-lipid IVA (E. coli) + CMP + H(+) [RHEA:28066]

Pathway: LPS core biosynthesis (bacterial outer membrane biogenesis) in Planctopirus hydrillae.
